# Aminobenzoate degradation - Vibrio anguillarum NB10
KEGG pathway vau00627
Organism: Vibrio anguillarum NB10 (Prokaryotes > Bacteria > other Gammaproteobacteria > Vibrio)
Genes are placed on KEGG's reference pathway by orthology. The organism may not use every step.
Class: Metabolism > Xenobiotics biodegradation and metabolism

Reactions:
  Benzoyl phosphate => Benzoate. Benzoyl phosphate + H2O <=> Benzoate + Orthophosphate (R01421, EC 3.6.1.7). Catalysed by acylphosphatase: VANGNB10_cI1234.
  Phenol => 4-Hydroxybenzoate. 4-Hydroxybenzoate <=> Phenol + CO2 (R01238, EC 4.1.1.61). Catalysed by flavin prenyltransferase: VANGNB10_cI2295c.
